# RPP38-DT
Organism: Homo sapiens
Evidence: text mining, prediction, high-throughput screens or automatic expansion of pathway diagrams; not curated as such by hand
Identifier: Q8N326
Protein name: Putative uncharacterized protein RPP38-DT

Text-mined or predicted regulation:
1. Transcription factors without a cited paper, each regulates transcription of RPP38-DT: ETS1 [PAZAR, DoRothEA confidence D]; NRF1 [ENCODE-proximal]

Intercellular roles and location: transmembrane, transmembrane predicted